Organism: Sus scrofa

Inferred computationally, by protein orthology, from the curated human pathway; names of forms and residue numbers follow that pathway's proteins.

Steps, following the curated links (steps without a link are placed after those that make their inputs):

Reaction 1: heme b(in) = heme b(out)
Inputs: heme [mitochondrial matrix]
Outputs: ferroheme [cytosol]
Catalysed by: FLVCR1-2 [mitochondrial inner membrane], heme transmembrane transporter activity
Where:
  heme = ferroheme b(2-)
  ferroheme = ferroheme b(2-)
Evidence (PubMed): 23187127
Next: step 3, step 2
Leads on, in another pathway, to: HMOX1 dimer, HMOX2 cleave heme

Reaction 2: Export of heme to the blood by ABCG2
Inputs: ferroheme [cytosol] + H2O [cytosol] + ATP [cytosol]
Outputs: ADP [cytosol] + H+ [cytosol] + Pi [cytosol] + heme [extracellular region]
Catalysed by: ABCG2 tetramer [plasma membrane], ABC-type heme transporter activity (EC 7.6.2.5)
Where:
  ABCG2 tetramer = complex of 4 Homologues of HC-ABCG2
  Homologues of HC-ABCG2 = any of ABCG2A {L-cystine (cross-link) at 603}, HC-ABCG2 (ABCG2A)
  HC-ABCG2 (ABCG2A): with L-cystine (cross-link) at 603
Evidence (PubMed): 15044468, 15001581, 14576842, 12958161, 24782769
Next: step 14

Reaction 3: heme b(in) = heme b(out)
Inputs: ferroheme [cytosol]
Outputs: heme [extracellular region]
Catalysed by: FLVCR1-1 [plasma membrane], heme transmembrane transporter activity
Evidence (PubMed): 15369674, 18815190, 24782769
Next: step 14

Reaction 4: ALAS condenses SUCC-CoA and Gly to form dALA
Inputs: H+ + Gly + SUCC-CoA
Outputs: CoA + dALA + CO2
Takes place in: mitochondrial matrix
Catalysed by: ALAS1,2, 5-aminolevulinate synthase activity (EC 2.3.1.37)
Inhibited by: heme
Where:
  Gly = glycine zwitterion
  SUCC-CoA = succinyl-CoA(5-)
  CoA = coenzyme A(4-)
  dALA = 5-ammoniolevulinate
  ALAS1,2 = any of ALAS1 homodimer (pyridoxal phosphate cofactor), ALAS2 homodimer (pyridoxal phosphate cofactor)
  ALAS1 homodimer (pyridoxal phosphate cofactor) = complex of 2 PXLP-ALAS1
  PXLP-ALAS1: with N6-pyridoxal phosphate-L-lysine
  ALAS2 homodimer (pyridoxal phosphate cofactor) = complex of 2 PXLP-K391-ALAS2
  PXLP-K391-ALAS2: with N6-pyridoxal phosphate-L-lysine at 391
Evidence (PubMed): 1939222, 16121195

Reaction 5: ALAD condenses 2 dALAs to form PBG
Inputs: 2 dALA
Outputs: H+ + 2 H2O + PBG
Takes place in: cytosol
Catalysed by: 8x(ALAD:Zn2+), porphobilinogen synthase activity (EC 4.2.1.24)
Inhibited by: 8xALAD:Pb2+:Zn2+
Where:
  PBG = porphobilinogen(1-)
  8x(ALAD:Zn2+) = complex of 8 Zn2+, 8 ALAD
  8xALAD:Pb2+:Zn2+ = complex of 4 Pb2+, 4 Zn2+, 8 ALAD
  Pb2+ = lead(0)
Evidence (PubMed): 11032841, 10706561, 11032836, 15381398, 7354072
Next: step 6

Reaction 6: 4 PBGs bind to form HMB
Inputs: H2O + 4 PBG
Outputs: HMBL + 4 NH4+
Takes place in: cytosol
Catalysed by: HMBS:DIPY, hydroxymethylbilane synthase activity (active unit: HMBS) (EC 2.5.1.61)
Where:
  HMBL = preuroporphyrinogen(8-)
  HMBS:DIPY = complex of DIPY, HMBS
  DIPY = dipyrromethane
Evidence (PubMed): 12773194, 7354069
Next: step 7

Reaction 7: UROS transforms HMB to URO3
Inputs: HMBL
Outputs: H2O + URO3
Takes place in: cytosol
Catalysed by: UROS, uroporphyrinogen-III synthase activity (EC 4.2.1.75)
Where:
  URO3 = uroporphyrinogen III(8-)
Evidence (PubMed): 7592565, 3805019
Next: step 8

Reaction 8: UROD decarboxylates URO3 to COPRO3
Inputs: 4 H+ + URO3
Outputs: COPRO3 + 4 CO2
Takes place in: cytosol
Catalysed by: 2xUROD, carbon-carbon lyase activity (EC 4.1)
Where:
  COPRO3 = coproporphyrinogen III(4-)
  2xUROD = complex of 2 UROD
Evidence (PubMed): 8644733, 9564029, 6822570

Reaction 9: CPO transforms COPRO3 to PPGEN9
Inputs: O2 + COPRO3 + H+
Outputs: PPGEN9 + H2O + 2 CO2
Takes place in: mitochondrial intermembrane space
Catalysed by: 2xCPO, coproporphyrinogen oxidase activity (EC 1.3.3.3)
Where:
  PPGEN9 = protoporphyrinogen(2-)
  2xCPO = complex of 2 CPOX(111-454)
Evidence (PubMed): 16176984, 8159699, 16258391, 666752
Next: step 10

Reaction 10: PPO oxidises PPGEN9 to PRIN9
Inputs: PPGEN9 + 3 O2
Outputs: 3 H2O2 + PRIN9
Takes place in: mitochondrial intermembrane space
Catalysed by: 2xPPOX:FAD, protoporphyrinogen oxidase activity, oxygen as acceptor (EC 1.3.3.4)
Where:
  PRIN9 = protoporphyrin(2-)
  2xPPOX:FAD = complex of 2 PPOX, FAD
Evidence (PubMed): 8771201, 23467411

Reaction 11: FECH binds Fe2+ to PRIN9 to form heme
Inputs: Fe2+ [mitochondrial matrix] + PRIN9 [mitochondrial matrix]
Outputs: 2 H+ [mitochondrial matrix] + heme b [mitochondrial inner membrane]
Catalysed by: 2x(FECH:2Fe-2S cluster) [mitochondrial inner membrane], protoporphyrin ferrochelatase activity (EC 4.98.1.1)
Inhibited by: Pb2+ [mitochondrial matrix]
Where:
  2x(FECH:2Fe-2S cluster) = complex of 2 2Fe-2S, 2 FECH
Evidence (PubMed): 11175906, 3327432
Next: step 12

Reaction 12: COX10 transforms heme to heme O
Inputs: FPP [mitochondrial matrix] + heme b [mitochondrial inner membrane] + H2O [mitochondrial matrix]
Outputs: heme O [mitochondrial inner membrane] + PPi [mitochondrial matrix]
Catalysed by: COX10(?-443) [mitochondrial inner membrane], protoheme IX farnesyltransferase activity (EC 2.5.1.141)
Where:
  FPP = 2-trans,6-trans-farnesyl diphosphate(3-)
  heme O = ferroheme o(2-)
Evidence (PubMed): 8078902, 9177788, 34428995
Next: step 13

Reaction 13: COX15 transforms heme O to heme A
Inputs: heme O [mitochondrial inner membrane] + 2 hydrogen acceptor [mitochondrial matrix] + H2O [mitochondrial matrix]
Outputs: heme A [mitochondrial inner membrane] + 2 hydrogen donor [mitochondrial matrix]
Catalysed by: COX15 [mitochondrial inner membrane], heme A synthase activity (EC 1.17.99.9)
Where:
  heme A = ferroheme a(2-)
Evidence (PubMed): 12474143, 9878253, 15235026, 34428995, 15863660

Reaction 14: ALB binds extracellular heme
Inputs: heme + ALB
Outputs: ALB:heme
Takes place in: extracellular region
Catalysed by: ALB, heme binding
Where:
  ALB:heme = complex of heme, ALB
Evidence (PubMed): 20705604, 36979511

Reaction 15: UROD decarboxylates URO1 to COPRO1
Inputs: 4 H+ + URO1
Outputs: COPRO1 + 4 CO2
Takes place in: cytosol
Catalysed by: 2xUROD, carbon-carbon lyase activity (EC 4.1)
Where:
  URO1 = uroporphyrinogen I(8-)
  COPRO1 = coproporphyrinogen I(4-)
Evidence (PubMed): 8644733, 9564029, 6822570

Members (14): ABCG2A, ALAD, ALAS1, ALAS2, ALB, COX10, COX15, CPOX, FECH, FLVCR1, HMBS, PPOX, UROD, UROS

Pathway: Heme biosynthesis
Reactome R-SSC-189451; GO: heme biosynthetic process (GO:0006783)

Part of: Porphyrin metabolism

Evidence (PubMed): 16839620, 20506125, 10522552, 26774916